Organism: Flavobacterium hiemivividum. Proteins placed by automatic annotation (unreviewed entries).

Sub-pathway: 5-aminolevulinate from L-glutamyl-tRNA(Glu)
Step 1 of 2: glutamyl-tRNA reductase (EC 1.2.1.70). Genes: hemA (E0F98_06145, A0A4R5CZE6)
  (S)-4-amino-5-oxopentanoate + tRNA(Glu) + NADP(+) = L-glutamyl-tRNA(Glu) + NADPH + H(+) [RHEA:12344]
Step 2 of 2: glutamate-1-semialdehyde 2,1-aminomutase (EC 5.4.3.8). Genes: hemL (E0F98_00870, A0A4R5D7P7)
  (S)-4-amino-5-oxopentanoate = 5-aminolevulinate [RHEA:14265]

Sub-pathway: coproporphyrinogen-III from 5-aminolevulinate
Step 1 of 4: porphobilinogen synthase (EC 4.2.1.24). Genes: hemB (E0F98_06185, A0A4V2Z1I2)
  2 5-aminolevulinate = porphobilinogen + 2 H2O + H(+) [RHEA:24064]
Step 4 of 4: uroporphyrinogen decarboxylase (EC 4.1.1.37). Genes: hemE (E0F98_06170, A0A4R5D3Q9)
  uroporphyrinogen III + 4 H(+) = coproporphyrinogen III + 4 CO2 [RHEA:19865]

Sub-pathway: protoporphyrinogen-IX from coproporphyrinogen-III (AdoMet route)
Step 1 of 1: coproporphyrinogen dehydrogenase (EC 1.3.98.3). Genes: hemN (E0F98_13750, A0A4R5CS17)
  coproporphyrinogen III + 2 S-adenosyl-L-methionine = protoporphyrinogen IX + 2 5'-deoxyadenosine + 2 L-methionine + 2 CO2 [RHEA:15425]

Sub-pathway: protoporphyrin-IX from protoporphyrinogen-IX
Step 1 of 1. Genes: E0F98_06125 (A0A4R5CWL9)
  protoporphyrinogen IX + 3 A = protoporphyrin IX + 3 AH2 [RHEA:62000]

Pathway: protoporphyrin-IX biosynthesis (porphyrin-containing compound metabolism) in Flavobacterium hiemivividum.
